Organism: Veillonella denticariosi JCM 15641. Proteins placed by automatic annotation (unreviewed entries).

Sub-pathway: D-alanine from L-alanine
Step 1 of 1: alanine racemase (EC 5.1.1.1). Genes: alr (VEHSUH05_01180, A0A2S7ZCT5)
  L-alanine = D-alanine [RHEA:20249]

Pathway: D-alanine biosynthesis (amino-acid biosynthesis) in Veillonella denticariosi JCM 15641.
